One subsystem of EMBL GEMs Henriciella litoralis DSM 22014, a genome-scale metabolic model of Henriciella litoralis DSM 22014: 15 reactions and 12 genes.
The model file names no subsystems; reactions are grouped by the subsystem or pathway that their identifiers have in BiGG, VMH, KEGG or MetaCyc, so a group may be only a fragment of its pathway.

- 2-Amino-4-hydroxy-6-(erythro-1,2,3-trihydroxypropyl)dihydropteridine triphosphate + 3 H2O => Dihydroneopterin + 2 H+ + 3 Phosphate in the cytosol. Alkaline phosphatase  Dihydroneopterin (EC 3.1.3.1), encoded by WP_084420856.1.
- 7,8-Dihydrofolate + NADP+ <=> NADPH + Folate in the cytosol. Dihydrofolate reductase, encoded by WP_084418227.1.
- Glycolaldehyde + H2O + NAD+ => Glycolate + 2 H+ + NADH in the cytosol. Glycolaldehyde dehydrogenase (EC 1.2.1.21), encoded by WP_084421481.1 or WP_084421844.1.
- ATP + 2 Amino 4 hydroxy 6 hydroxymethyl 7 8 dihydropteridine => AMP + H+ + 2 Amino 4 hydroxy 6 hydroxymethyl 7 8 dihydropteridine diphosphate in the cytosol. 2-amino-4-hydroxy-6-hydroxymethyldihydropteridine diphosphokinase, encoded by WP_084420730.1.
- 4-Aminobenzoate + 2 Amino 4 hydroxy 6 hydroxymethyl 7 8 dihydropteridine diphosphate => Dihydropteroate + Diphosphate in the cytosol. Dihydropteroate synthase (EC 2.5.1.15), no gene assigned.
- 5,10-Methylenetetrahydrofolate + NADP+ <=> 5,10-Methenyltetrahydrofolate + NADPH in the cytosol. Methylenetetrahydrofolate dehydrogenase (NADP) (EC 1.5.1.5), encoded by WP_084417952.1.
- H2O + 5,10-Methenyltetrahydrofolate <=> 10-Formyltetrahydrofolate + H+ in the cytosol. Methenyltetrahydrofolate cyclohydrolase (EC 3.5.4.9), encoded by WP_084417952.1 or WP_084422150.1.
- 10-Formyltetrahydrofolate + H2O => Formate + H+ + 5,6,7,8-Tetrahydrofolate in the cytosol. Formyltetrahydrofolate deformylase (EC 3.5.1.10), encoded by WP_084420702.1.
- ATP + Formate + 5,6,7,8-Tetrahydrofolate => 10-Formyltetrahydrofolate + ADP + Phosphate in the cytosol. Formate-tetrahydrofolate ligase (EC 6.3.4.3), encoded by WP_084422150.1.
- H2O + 5,10-Methenyltetrahydrofolate => 5-Formyltetrahydrofolate + H+ in the cytosol. Tetrahydrofolate aminomethyltransferase (EC 2.1.2.10), encoded by WP_084419012.1.
- 5-Formyltetrahydrofolate + H+ => H2O + 5,10-Methenyltetrahydrofolate in the cytosol. Aminomethyltransferase (EC 2.1.2.10), encoded by WP_084420803.1.
- 5-Formyltetrahydrofolate + ATP => ADP + 5,10-Methenyltetrahydrofolate + Phosphate in the cytosol. 5 formethyltetrahydrofolate cyclo ligase (EC 6.3.3.2), encoded by WP_084420803.1.
- 5,10-Methylenetetrahydrofolate + NAD+ => 5,10-Methenyltetrahydrofolate + NADH in the cytosol. Methylenetetrahydrofolate dehydrogenase  NAD (EC 1.5.1.15), encoded by WP_084421805.1.
- 2 H+ + 5,10-Methylenetetrahydrofolate + NADH => 5-Methyltetrahydrofolate + NAD+ in the cytosol. 5,10-methylenetetrahydrofolate reductase (NADH) (EC 1.5.1.20), encoded by WP_084421269.1.
- H+ + 5,10-Methylenetetrahydrofolate + NADH => 5-Methyltetrahydrofolate + NAD+ in the cytosol. 5,10-methylenetetrahydrofolate reductase (NADH) (EC 1.5.1.20), encoded by WP_084421269.1.

Genes: WP_084420856.1, WP_084418227.1, WP_084420803.1, WP_084420702.1, WP_084422150.1, WP_084421481.1, WP_084421844.1, WP_084420730.1, WP_084417952.1, WP_084421805.1, WP_084421269.1, WP_084419012.1

Subsystem: Folate Metabolism